MapMan bin: Solute transport > channels > MCU calcium uniporter complex > channel component MCU
Species: Ceratophyllum demersum
Database: MapMan bin assignment (PLAZA 5.0)
Identifier: 24.3.15.1
Parent bin: Solute transport > channels > MCU calcium uniporter complex

Genes assigned to this bin (4):
CDE01G0300, CDE04G3122, CDE07G0371, CDE07G0423
